# Sulfur relay system - Aphanizomenon flos-aquae
KEGG pathway aflo04122
Organism: Aphanizomenon flos-aquae (Prokaryotes > Bacteria > Cyanobacteriota > Aphanizomenon)
Genes are placed on KEGG's reference pathway by orthology. The organism may not use every step.
Only part of this genome's gene assignments is listed here.
Class: Genetic Information Processing > Folding, sorting and degradation

Interactions and regulation (reference wiring, genes placed by orthology)
- nifS/HEQ12_05610 [iscS]/HEQ12_16390 [iscS] activates HEQ12_02575 [TST].
- HEQ12_04805 [moaD] binds moeB/HEQ12_07210 [moeB].
- HEQ12_04805 [moaD] activates HEQ12_01160 [MOCS2B].
- nifS/HEQ12_05610 [iscS]/HEQ12_16390 [iscS] activates moeB/HEQ12_07210 [moeB].

Genes
- mnmA (HEQ12_00130): tRNA 2-thiouridine(34) synthase MnmA [K00566; EC 2.8.1.13]
- HEQ12_02575: sulfurtransferase [K01011; EC 2.8.1.1, 2.8.1.2]
- thiS (HEQ12_09130): sulfur carrier protein [K03154]
- HEQ12_01160: molybdenum cofactor biosynthesis protein MoaE [K03635; EC 2.8.1.12]
- HEQ12_04805: MoaD/ThiS family protein [K03636]
- moaC (HEQ12_01495): cyclic pyranopterin monophosphate synthase MoaC [K03637; EC 4.6.1.17]
- HEQ12_10015: MogA/MoaB family molybdenum cofactor biosynthesis protein [K03638; EC 2.7.7.75]
- moaA (HEQ12_05075): GTP 3',8-cyclase MoaA [K03639; EC 4.1.99.22]
- HEQ12_05610: IscS subfamily cysteine desulfurase [K04487; EC 2.8.1.7]
- nifS (HEQ12_09420): cysteine desulfurase NifS [K04487; EC 2.8.1.7]
- HEQ12_16390: cysteine desulfurase [K04487; EC 2.8.1.7]
- HEQ12_07210: ThiF family adenylyltransferase [K21029; EC 2.7.7.80]
- moeB (HEQ12_20330): molybdopterin-synthase adenylyltransferase MoeB [K21147; EC 2.7.7.80, 2.7.7.-, 2.8.1.11, 2.8.1.-]
